A KEGG organism pathway
Organism: Pseudomonas tructae (Prokaryotes > Bacteria > other Gammaproteobacteria > Pseudomonas)
The steps and any description are KEGG's general ones. This genome's genes are matched to them by orthology.

Reaction sequence 1
1. Phosphoenolpyruvate + CO2 => Oxaloacetate. Orthophosphate + Oxaloacetate <=> H2O + Phosphoenolpyruvate + CO2 (R00345, EC 4.1.1.31). Catalysed by phosphoenolpyruvate carboxylase: EXN22_07255.
2. Oxaloacetate => (S)-Malate. (S)-Malate + NAD+ <=> Oxaloacetate + NADH + H+ (R00342, EC 1.1.1.37). Catalysed by malate dehydrogenase: EXN22_13150.

Reaction sequence 2 (genes listed for only part of it)
1. CO2 + D-Ribulose 1,5-bisphosphate => 3-Phospho-D-glycerate. Reaction R00024. No gene is listed for this step.
2. 3-Phospho-D-glycerate => 3-Phospho-D-glyceroyl phosphate. ATP + 3-Phospho-D-glycerate <=> ADP + 3-Phospho-D-glyceroyl phosphate (R01512, EC 2.7.2.3). Catalysed by phosphoglycerate kinase: EXN22_03670.
3. 3-Phospho-D-glyceroyl phosphate => D-Glyceraldehyde 3-phosphate. D-Glyceraldehyde 3-phosphate + Orthophosphate + NAD+ <=> 3-Phospho-D-glyceroyl phosphate + NADH + H+ (R01061, EC 1.2.1.12). Catalysed by glyceraldehyde 3-phosphate dehydrogenase (phosphorylating): gap (EXN22_06690), EXN22_18845.
4. D-Glyceraldehyde 3-phosphate <=> Glycerone phosphate (R01015, EC 5.3.1.1). Catalysed by triosephosphate isomerase (TIM): EXN22_23855.
5. D-Glyceraldehyde 3-phosphate + Glycerone phosphate => D-Fructose 1,6-bisphosphate. D-Fructose 1,6-bisphosphate <=> Glycerone phosphate + D-Glyceraldehyde 3-phosphate (R01068, EC 4.1.2.13). Catalysed by fructose-bisphosphate aldolase, class II: fba (EXN22_03685).
6. D-Fructose 1,6-bisphosphate => D-Fructose 6-phosphate. D-Fructose 1,6-bisphosphate + H2O <=> D-Fructose 6-phosphate + Orthophosphate (R00762, EC 3.1.3.11). Catalysed by fructose-1,6-bisphosphatase I: EXN22_03280.
7. D-Fructose 6-phosphate + D-Glyceraldehyde 3-phosphate <=> D-Erythrose 4-phosphate + D-Xylulose 5-phosphate (R01067, EC 2.2.1.1). Catalysed by transketolase: tkt (EXN22_03660).
8. D-Erythrose 4-phosphate + Glycerone phosphate => Sedoheptulose 1,7-bisphosphate. Sedoheptulose 1,7-bisphosphate <=> Glycerone phosphate + D-Erythrose 4-phosphate (R01829, EC 4.1.2.13). Catalysed by fructose-bisphosphate aldolase, class II: fba.
9. From the product of step 7: D-Erythrose 4-phosphate + D-Fructose 6-phosphate => Sedoheptulose 7-phosphate + D-Glyceraldehyde 3-phosphate. Sedoheptulose 7-phosphate + D-Glyceraldehyde 3-phosphate <=> D-Erythrose 4-phosphate + D-Fructose 6-phosphate (R08575, EC 2.2.1.2). Catalysed by transaldolase: tal (EXN22_18750).
10. From the product of step 8: Sedoheptulose 1,7-bisphosphate => Sedoheptulose 7-phosphate. Reaction R01845. No gene is listed for this step.
11. Sedoheptulose 7-phosphate + D-Glyceraldehyde 3-phosphate <=> D-Ribose 5-phosphate + D-Xylulose 5-phosphate (R01641, EC 2.2.1.1). Catalysed by transketolase: tkt.
12. D-Ribose 5-phosphate <=> D-Ribulose 5-phosphate (R01056, EC 5.3.1.6). Catalysed by ribose 5-phosphate isomerase A: rpiA (EXN22_02580), rpiA (EXN22_13915).
13. From the product of step 11: D-Xylulose 5-phosphate => D-Ribulose 5-phosphate. D-Ribulose 5-phosphate <=> D-Xylulose 5-phosphate (R01529, EC 5.1.3.1). Catalysed by ribulose-phosphate 3-epimerase: EXN22_25105, EXN22_13305.
14. D-Ribulose 5-phosphate => D-Ribulose 1,5-bisphosphate. Reaction R01523. No gene is listed for this step.

Further reactions
- Oxaloacetate => Phosphoenolpyruvate. ATP + Oxaloacetate <=> ADP + Phosphoenolpyruvate + CO2 (R00341, EC 4.1.1.49). Catalysed by phosphoenolpyruvate carboxykinase (ATP): EXN22_00095.
- (S)-Malate <=> Pyruvate + CO2. (S)-Malate + NADP+ <=> Pyruvate + CO2 + NADPH + H+ (R00216, EC 1.1.1.40). Catalysed by malate dehydrogenase (oxaloacetate-decarboxylating)(NADP+): EXN22_02935.

This pathway is Carbon fixation in photosynthetic organisms - Pseudomonas tructae.
KEGG pathway ptk00710
Class: Metabolism > Energy metabolism

Modules complete in this genome
- CAM (Crassulacean acid metabolism), dark (M00168)
